TNFR2 non-canonical NF-kB pathway

Organism: Gallus gallus
Source: Reactome R-GGA-5668541; GO: tumor necrosis factor-mediated signaling pathway (GO:0033209)

Inferred computationally, by protein orthology, from the curated human pathway; names of forms and residue numbers follow that pathway's proteins.

Parent pathway: Cytokine Signaling in Immune system
Child pathways:
- TNF receptor superfamily (TNFSF) members mediating non-canonical NF-kB pathway
- NIK-->noncanonical NF-kB signaling
- TNFs bind their physiological receptors

Evidence (PubMed): 21173796, 20489699, 24298274, 17047224, 22017430, 24432023, 19680262, 21232019

Steps in order:

Step 1. TRAF2 ubiquitinates cIAP1,2 in cIAP1,2:TRAF1:TRAF2:TRAF3:NIK
Equation: K63polyUb [cytosol] + Non-canonical NF-kB initiating TNFRSF memebers [plasma membrane] -> TNFSF:TNFRSF heterotrimer:K63polyUb-cIAP1,2:TRAF2:TRAF3:NIK [plasma membrane]
Enzyme or catalyst: Non-canonical NF-kB initiating TNFRSF memebers [plasma membrane], transferase activity (active unit: K63polyUb-BIRC2) (EC 2)
Where:
  Non-canonical NF-kB initiating TNFRSF memebers = any of 3xRANK:RANKL,sRANKL trimer:cIAP1,2:TRAF2:TRAF3:NIK, CD40:CD40L trimer:cIAP1,2:TRAF2:TRAF3:NIK, 3xBAFFR:BAFF trimer:TRAF3:NIK, TNFA:TNFR2 heterotrimer:cIAP1,2:TRAF2:TRAF3:NIK
  3xRANK:RANKL,sRANKL trimer:cIAP1,2:TRAF2:TRAF3:NIK = complex of 3xRANK:RANKL,sRANKL trimer, cIAP1,2:TRAF2:TRAF3:NIK
  3xRANK:RANKL,sRANKL trimer = complex of RANKL,sRANKL trimer, 3 TNFRSF11A
  RANKL,sRANKL trimer = any of RANKL trimer, sRANKL trimer
  RANKL trimer = complex of 3 TNFSF11(1-317)
  sRANKL trimer = complex of 3 TNFSF11(140-317)
  cIAP1,2:TRAF2:TRAF3:NIK = complex of TRAF3:NIK, TRAF2:cIAP1,2
  TRAF3:NIK = complex of TRAF3, MAP3K14
  TRAF2:cIAP1,2 = complex of TRAF2(2-501), BIRC2(1-618)
  CD40:CD40L trimer:cIAP1,2:TRAF2:TRAF3:NIK = complex of cIAP1,2:TRAF2:TRAF3:NIK, CD40:CD40L trimer
  CD40:CD40L trimer = complex of CD40 trimer, CD40LG trimer
  CD40 trimer = complex of 3 CD40-1
  CD40LG trimer = complex of 3 CD40LG(1-261)
  3xBAFFR:BAFF trimer:TRAF3:NIK = complex of cIAP1,2:TRAF2:TRAF3:NIK, 3xBAFFR:BAFF trimer
  3xBAFFR:BAFF trimer = complex of 3 TNFRSF13C, sBAFF trimer
  sBAFF trimer = complex of 3 BAFF
  TNFA:TNFR2 heterotrimer:cIAP1,2:TRAF2:TRAF3:NIK = complex of cIAP1,2:TRAF2:TRAF3:NIK, TNFA trimer:TNFR2 trimer
  TNFA trimer:TNFR2 trimer = complex of 3 TNFRSF1B, TNF(1-233) trimer
  TNF(1-233) trimer = complex of 3 Ghost homologue of TNF(1-233)
  TNFSF:TNFRSF heterotrimer:K63polyUb-cIAP1,2:TRAF2:TRAF3:NIK = complex of TRAF3:NIK, TNFRSF:TNFSF trimers, TRAF1:TRAF2:K63polyUb-cIAP1,2
  TNFRSF:TNFSF trimers = any of 3xBAFFR:BAFF trimer, 3xRANK:RANKL,sRANKL trimer, CD40:CD40L trimer
  TRAF1:TRAF2:K63polyUb-cIAP1,2 = complex of K63polyUb-BIRC2, TRAF2(2-501)
  K63polyUb-BIRC2: with ubiquitinylated lysine
Evidence (PubMed): 18635759, 18997792, 19008929, 18997794
Leads to: step 2

Step 2. K63polyUb-cIAP1,2 ubiquitinates TRAF3
Equation: TNFSF:TNFRSF heterotrimer:K63polyUb-cIAP1,2:TRAF2:TRAF3:NIK [plasma membrane] + K48polyUb [cytosol] -> TNFSF:TNFRSF heterotrimer:TRAF2:K63polyUb-cIAP1,2:K48polyUb-TRAF3:NIK [plasma membrane]
Enzyme or catalyst: TNFSF:TNFRSF heterotrimer:K63polyUb-cIAP1,2:TRAF2:TRAF3:NIK [plasma membrane], ubiquitin-protein transferase activity (active unit: K63polyUb-BIRC2) (EC 6.3.2.19)
Where:
  TNFSF:TNFRSF heterotrimer:TRAF2:K63polyUb-cIAP1,2:K48polyUb-TRAF3:NIK = complex of TNFRSF:TNFSF trimers, K48polyUb-TRAF3:NIK, TRAF1:TRAF2:K63polyUb-cIAP1,2
  K48polyUb-TRAF3:NIK = complex of K48polyUb-TRAF3, MAP3K14
  K48polyUb-TRAF3: with ubiquitinylated lysine
Evidence (PubMed): 18635759, 18997792, 18997794
Leads to: step 3

Step 3. Protesomal degradation of K48polyUb-TRAF3
Equation: TNFSF:TNFRSF heterotrimer:TRAF2:K63polyUb-cIAP1,2:K48polyUb-TRAF3:NIK [plasma membrane] -> TNFRSF:TNFSF trimers [plasma membrane] + MAP3K14 [cytosol] + TRAF1:TRAF2:K63polyUb-cIAP1,2 [cytosol]
Enzyme or catalyst: 26S proteasome [cytosol], endopeptidase activity
Where:
  26S proteasome = complex of 19S regulatory particle, 20S core particle
  19S regulatory particle = complex of 19S RP base, 19S RP lid
  19S RP base = complex of PSMC4:PSMC5, PSMC3:PSMC6, PSMD1, PSMC2:PSMC1:PSMD2, ADRM1
  PSMC4:PSMC5 = complex of Ghost homologue of PSMC4, PSMC5
  PSMC3:PSMC6 = complex of PSMC3, PSMC6
  PSMC2:PSMC1:PSMD2 = complex of PSMC2:PSMC1, PSMD2
  PSMC2:PSMC1 = complex of PSMC2 (RCJMB04_2j13), PSMC1
  19S RP lid = complex of 19S RP lid particle 2, PSMD8
  19S RP lid particle 2 = complex of 19S RP Lid Module 1, 19S RP lid particle 3
  19S RP Lid Module 1 = complex of PSMD7:PSMD12:PSMD13:PSMD14, PSMD11
  PSMD7:PSMD12:PSMD13:PSMD14 = complex of PSMD7, PSMD12, PSMD13, PSMD14
  19S RP lid particle 3 = complex of PSMD3, Ghost homologue of SEM1, PSMD6
  20S core particle = complex of 2 20S CP outer ring, 2 20S CP inner ring
  20S CP outer ring = complex of PSMA7, PSMA2, PSMA3 (RCJMB04_6b22), PSMA6, PSMA5, PSMA1, Ghost homologue of PSMA4
  20S CP inner ring = complex of Ghost homologue of PSMB3, PSMB1, cpsmb7, Ghost homologue of PSMB6, Ghost homologue of PSMB5, Ghost homologue of PSMB2, PSMB4
Evidence (PubMed): 15084608, 22963717, 18997794
Leads on, in another pathway, to: Activation of NIK (in Dectin-1 mediated noncanonical NF-kB signaling); NIK autophosphorylates on T559 (in NIK-->noncanonical NF-kB signaling)

Step 4. TRAF3:NIK binds TRAF2:cIAP1/2
Equation: TRAF3:NIK + TRAF2:cIAP1,2 -> cIAP1,2:TRAF2:TRAF3:NIK
Location: cytosol
Evidence (PubMed): 21173796, 15084608, 18997792, 11907583, 18997794, 8548810, 8943045
Leads to: step 5

Step 5. cIAP1,2 ubiquitinates NIK in cIAP1,2:TRAF2::TRAF3:NIK
Equation: cIAP1,2:TRAF2:TRAF3:NIK + K48polyUb -> K48polyUb-NIK (MAP3K14) + TRAF3 + TRAF2:cIAP1,2
Location: cytosol
Enzyme or catalyst: cIAP1,2:TRAF2:TRAF3:NIK, ubiquitin-protein transferase activity (active unit: BIRC2(1-618)) (EC 6.3.2.19)
Inhibited by: TNFSF:TNFRSF heterotrimer:K63polyUb-cIAP1,2:TRAF2:TRAF3:NIK [plasma membrane]
Where:
  K48polyUb-NIK (MAP3K14): with ubiquitinylated lysine
Evidence (PubMed): 18997794, 10797013, 8548810
Leads to: step 6

Step 6. 26Sproteasome degrades K48polyUb-NIK
Inputs: K48polyUb-NIK (MAP3K14)
Location: cytosol
Enzyme or catalyst: 26S proteasome, endopeptidase activity
Evidence (PubMed): 10797013, 18997794

Participating genes (sub-pathways included) (49): ADRM1, BAFF, BIRC2, CD30, CD40, CD40LG, CWF19L1, ChTL1A, EDA, EDA2R, EDARADD, Edar, MAP3K14, NFKB2, PSMA1, PSMA2, PSMA5, PSMA6, PSMA7, PSMB1, PSMB4, PSMC1, PSMC3, PSMC5, PSMC6, PSMD1, PSMD11, PSMD12, PSMD13, PSMD14, PSMD2, PSMD3, PSMD6, PSMD7, PSMD8, RCJMB04_2j13, RCJMB04_6b22, TNFRSF11A, TNFRSF11B, TNFRSF13B, TNFRSF13C, TNFRSF1B, TNFRSF25, TNFRSF6B, TNFSF11, TNFSF8, TRAF2, TRAF3, cpsmb7